ecHumanGEM (ecModels, model): Xenobiotics metabolism (part 2 of 5)
Organism: Homo sapiens
1033 reactions and 114 genes.

- 2.0276e-07 prot_Q7RTV2 + pmet_HMR_7080 → 1-nitro-5-glutathionyl-6-hydroxy-5,6-dihydronaphthalene in the cytosol. (No13), encoded by GSTA5.
- 2.0276e-07 prot_Q9Y2Q3 + pmet_HMR_7080 → 1-nitro-5-glutathionyl-6-hydroxy-5,6-dihydronaphthalene in the cytosol. (No14), encoded by GSTK1.
- 2.0276e-07 prot_P28161 + pmet_HMR_7080 → 1-nitro-5-glutathionyl-6-hydroxy-5,6-dihydronaphthalene in the cytosol. (No15), encoded by GSTM2.
- 2.0276e-07 prot_P08263 + pmet_HMR_7080 → 1-nitro-5-glutathionyl-6-hydroxy-5,6-dihydronaphthalene in the cytosol. (No16), encoded by GSTA1.
- 2.0276e-07 prot_P09210 + pmet_HMR_7080 → 1-nitro-5-glutathionyl-6-hydroxy-5,6-dihydronaphthalene in the cytosol. (No17), encoded by GSTA2.
- 1-nitronaphthalene-7,8-oxide + GSH + H+ → pmet_HMR_7083 in the cytosol. (arm), encoded by MGST1 or GSTO2 or GSTP1 or MGST2 or GSTT2 or GSTM1 or GSTM5 or GSTM3 or MGST3 or GSTO1 or GSTM4 or GSTA4 or GSTA3 or GSTA5 or GSTK1 or GSTM2 or GSTA1 or GSTA2.
- 2.0276e-07 prot_P10620 + pmet_HMR_7083 → 1-nitro-7-hydroxy-8-glutathionyl-7,8-dihydronaphthalene in the cytosol. (No1), encoded by MGST1.
- 2.0276e-07 prot_Q9H4Y5 + pmet_HMR_7083 → 1-nitro-7-hydroxy-8-glutathionyl-7,8-dihydronaphthalene in the cytosol. (No2), encoded by GSTO2.
- 2.0276e-07 prot_P09211 + pmet_HMR_7083 → 1-nitro-7-hydroxy-8-glutathionyl-7,8-dihydronaphthalene in the cytosol. (No3), encoded by GSTP1.
- 2.0276e-07 prot_Q99735 + pmet_HMR_7083 → 1-nitro-7-hydroxy-8-glutathionyl-7,8-dihydronaphthalene in the cytosol. (No4), encoded by MGST2.
- 2.0276e-07 prot_P09488 + pmet_HMR_7083 → 1-nitro-7-hydroxy-8-glutathionyl-7,8-dihydronaphthalene in the cytosol. (No5), encoded by GSTM1.
- 2.0276e-07 prot_P46439 + pmet_HMR_7083 → 1-nitro-7-hydroxy-8-glutathionyl-7,8-dihydronaphthalene in the cytosol. (No6), encoded by GSTM5.
- 2.0276e-07 prot_P21266 + pmet_HMR_7083 → 1-nitro-7-hydroxy-8-glutathionyl-7,8-dihydronaphthalene in the cytosol. (No7), encoded by GSTM3.
- 2.0276e-07 prot_O14880 + pmet_HMR_7083 → 1-nitro-7-hydroxy-8-glutathionyl-7,8-dihydronaphthalene in the cytosol. (No8), encoded by MGST3.
- 2.0276e-07 prot_P78417 + pmet_HMR_7083 → 1-nitro-7-hydroxy-8-glutathionyl-7,8-dihydronaphthalene in the cytosol. (No9), encoded by GSTO1.
- 2.0276e-07 prot_Q03013 + pmet_HMR_7083 → 1-nitro-7-hydroxy-8-glutathionyl-7,8-dihydronaphthalene in the cytosol. (No10), encoded by GSTM4.
- 2.0276e-07 prot_O15217 + pmet_HMR_7083 → 1-nitro-7-hydroxy-8-glutathionyl-7,8-dihydronaphthalene in the cytosol. (No11), encoded by GSTA4.
- 2.0276e-07 prot_Q16772 + pmet_HMR_7083 → 1-nitro-7-hydroxy-8-glutathionyl-7,8-dihydronaphthalene in the cytosol. (No12), encoded by GSTA3.
- 2.0276e-07 prot_Q7RTV2 + pmet_HMR_7083 → 1-nitro-7-hydroxy-8-glutathionyl-7,8-dihydronaphthalene in the cytosol. (No13), encoded by GSTA5.
- 2.0276e-07 prot_Q9Y2Q3 + pmet_HMR_7083 → 1-nitro-7-hydroxy-8-glutathionyl-7,8-dihydronaphthalene in the cytosol. (No14), encoded by GSTK1.
- 2.0276e-07 prot_P28161 + pmet_HMR_7083 → 1-nitro-7-hydroxy-8-glutathionyl-7,8-dihydronaphthalene in the cytosol. (No15), encoded by GSTM2.
- 2.0276e-07 prot_P08263 + pmet_HMR_7083 → 1-nitro-7-hydroxy-8-glutathionyl-7,8-dihydronaphthalene in the cytosol. (No16), encoded by GSTA1.
- 2.0276e-07 prot_P09210 + pmet_HMR_7083 → 1-nitro-7-hydroxy-8-glutathionyl-7,8-dihydronaphthalene in the cytosol. (No17), encoded by GSTA2.
- 1-nitronaphthalene-7,8-oxide + GSH + H+ → pmet_HMR_7084 in the cytosol. (arm), encoded by MGST1 or GSTO2 or GSTP1 or MGST2 or GSTT2 or GSTM1 or GSTM5 or GSTM3 or MGST3 or GSTO1 or GSTM4 or GSTA4 or GSTA3 or GSTA5 or GSTK1 or GSTM2 or GSTA1 or GSTA2.
- 2.0276e-07 prot_P10620 + pmet_HMR_7084 → 1-nitro-7-glutathionyl-8-hydroxy-7,8-dihydronaphthalene in the cytosol. (No1), encoded by MGST1.
- 2.0276e-07 prot_Q9H4Y5 + pmet_HMR_7084 → 1-nitro-7-glutathionyl-8-hydroxy-7,8-dihydronaphthalene in the cytosol. (No2), encoded by GSTO2.
- 2.0276e-07 prot_P09211 + pmet_HMR_7084 → 1-nitro-7-glutathionyl-8-hydroxy-7,8-dihydronaphthalene in the cytosol. (No3), encoded by GSTP1.
- 2.0276e-07 prot_Q99735 + pmet_HMR_7084 → 1-nitro-7-glutathionyl-8-hydroxy-7,8-dihydronaphthalene in the cytosol. (No4), encoded by MGST2.
- 2.0276e-07 prot_P09488 + pmet_HMR_7084 → 1-nitro-7-glutathionyl-8-hydroxy-7,8-dihydronaphthalene in the cytosol. (No5), encoded by GSTM1.
- 2.0276e-07 prot_P46439 + pmet_HMR_7084 → 1-nitro-7-glutathionyl-8-hydroxy-7,8-dihydronaphthalene in the cytosol. (No6), encoded by GSTM5.
- 2.0276e-07 prot_P21266 + pmet_HMR_7084 → 1-nitro-7-glutathionyl-8-hydroxy-7,8-dihydronaphthalene in the cytosol. (No7), encoded by GSTM3.
- 2.0276e-07 prot_O14880 + pmet_HMR_7084 → 1-nitro-7-glutathionyl-8-hydroxy-7,8-dihydronaphthalene in the cytosol. (No8), encoded by MGST3.
- 2.0276e-07 prot_P78417 + pmet_HMR_7084 → 1-nitro-7-glutathionyl-8-hydroxy-7,8-dihydronaphthalene in the cytosol. (No9), encoded by GSTO1.
- 2.0276e-07 prot_Q03013 + pmet_HMR_7084 → 1-nitro-7-glutathionyl-8-hydroxy-7,8-dihydronaphthalene in the cytosol. (No10), encoded by GSTM4.
- 2.0276e-07 prot_O15217 + pmet_HMR_7084 → 1-nitro-7-glutathionyl-8-hydroxy-7,8-dihydronaphthalene in the cytosol. (No11), encoded by GSTA4.
- 2.0276e-07 prot_Q16772 + pmet_HMR_7084 → 1-nitro-7-glutathionyl-8-hydroxy-7,8-dihydronaphthalene in the cytosol. (No12), encoded by GSTA3.
- 2.0276e-07 prot_Q7RTV2 + pmet_HMR_7084 → 1-nitro-7-glutathionyl-8-hydroxy-7,8-dihydronaphthalene in the cytosol. (No13), encoded by GSTA5.
- 2.0276e-07 prot_Q9Y2Q3 + pmet_HMR_7084 → 1-nitro-7-glutathionyl-8-hydroxy-7,8-dihydronaphthalene in the cytosol. (No14), encoded by GSTK1.
- 2.0276e-07 prot_P28161 + pmet_HMR_7084 → 1-nitro-7-glutathionyl-8-hydroxy-7,8-dihydronaphthalene in the cytosol. (No15), encoded by GSTM2.
- 2.0276e-07 prot_P08263 + pmet_HMR_7084 → 1-nitro-7-glutathionyl-8-hydroxy-7,8-dihydronaphthalene in the cytosol. (No16), encoded by GSTA1.
- 2.0276e-07 prot_P09210 + pmet_HMR_7084 → 1-nitro-7-glutathionyl-8-hydroxy-7,8-dihydronaphthalene in the cytosol. (No17), encoded by GSTA2.
- 2,2-dichloroacetaldehyde + GSH + H+ → pmet_HMR_7089 in the cytosol. (arm), encoded by MGST1 or GSTO2 or GSTP1 or MGST2 or GSTT2 or GSTM1 or GSTM5 or GSTM3 or MGST3 or GSTO1 or GSTM4 or GSTA4 or GSTA3 or GSTA5 or GSTK1 or GSTM2 or GSTA1 or GSTA2.
- 2.0276e-07 prot_P10620 + pmet_HMR_7089 → S-(2,2-dichloro-1-hydroxy)ethyl glutathione in the cytosol. (No1), encoded by MGST1.
- 2.0276e-07 prot_Q9H4Y5 + pmet_HMR_7089 → S-(2,2-dichloro-1-hydroxy)ethyl glutathione in the cytosol. (No2), encoded by GSTO2.
- 2.0276e-07 prot_P09211 + pmet_HMR_7089 → S-(2,2-dichloro-1-hydroxy)ethyl glutathione in the cytosol. (No3), encoded by GSTP1.
- 2.0276e-07 prot_Q99735 + pmet_HMR_7089 → S-(2,2-dichloro-1-hydroxy)ethyl glutathione in the cytosol. (No4), encoded by MGST2.
- 2.0276e-07 prot_P09488 + pmet_HMR_7089 → S-(2,2-dichloro-1-hydroxy)ethyl glutathione in the cytosol. (No5), encoded by GSTM1.
- 2.0276e-07 prot_P46439 + pmet_HMR_7089 → S-(2,2-dichloro-1-hydroxy)ethyl glutathione in the cytosol. (No6), encoded by GSTM5.
- 2.0276e-07 prot_P21266 + pmet_HMR_7089 → S-(2,2-dichloro-1-hydroxy)ethyl glutathione in the cytosol. (No7), encoded by GSTM3.
- 2.0276e-07 prot_O14880 + pmet_HMR_7089 → S-(2,2-dichloro-1-hydroxy)ethyl glutathione in the cytosol. (No8), encoded by MGST3.
- 2.0276e-07 prot_P78417 + pmet_HMR_7089 → S-(2,2-dichloro-1-hydroxy)ethyl glutathione in the cytosol. (No9), encoded by GSTO1.
- 2.0276e-07 prot_Q03013 + pmet_HMR_7089 → S-(2,2-dichloro-1-hydroxy)ethyl glutathione in the cytosol. (No10), encoded by GSTM4.
- 2.0276e-07 prot_O15217 + pmet_HMR_7089 → S-(2,2-dichloro-1-hydroxy)ethyl glutathione in the cytosol. (No11), encoded by GSTA4.
- 2.0276e-07 prot_Q16772 + pmet_HMR_7089 → S-(2,2-dichloro-1-hydroxy)ethyl glutathione in the cytosol. (No12), encoded by GSTA3.
- 2.0276e-07 prot_Q7RTV2 + pmet_HMR_7089 → S-(2,2-dichloro-1-hydroxy)ethyl glutathione in the cytosol. (No13), encoded by GSTA5.
- 2.0276e-07 prot_Q9Y2Q3 + pmet_HMR_7089 → S-(2,2-dichloro-1-hydroxy)ethyl glutathione in the cytosol. (No14), encoded by GSTK1.
- 2.0276e-07 prot_P28161 + pmet_HMR_7089 → S-(2,2-dichloro-1-hydroxy)ethyl glutathione in the cytosol. (No15), encoded by GSTM2.
- 2.0276e-07 prot_P08263 + pmet_HMR_7089 → S-(2,2-dichloro-1-hydroxy)ethyl glutathione in the cytosol. (No16), encoded by GSTA1.
- 2.0276e-07 prot_P09210 + pmet_HMR_7089 → S-(2,2-dichloro-1-hydroxy)ethyl glutathione in the cytosol. (No17), encoded by GSTA2.
- 1,1-dichloroethylene epoxide + GSH → pmet_HMR_7092 in the cytosol. (arm), encoded by MGST1 or GSTO2 or GSTP1 or MGST2 or GSTT2 or GSTM1 or GSTM5 or GSTM3 or MGST3 or GSTO1 or GSTM4 or GSTA4 or GSTA3 or GSTA5 or GSTK1 or GSTM2 or GSTA1 or GSTA2.
- 2.0276e-07 prot_P10620 + pmet_HMR_7092 → 2-(S-glutathionyl)acetyl chloride + hydrochloride in the cytosol. (No1), encoded by MGST1.
- 2-(S-glutathionyl)acetyl chloride + H2O → 2-S-glutathionyl acetate + chloride + H+ in the cytosol. HMR_7094, no gene assigned.
- chloride + H+ + H2O2 → pmet_HMR_6535_REV in the cytosol. (reversible) (arm), encoded by PRDX6 or EPX or PXDN or PXDNL or LPO.
- 6.4152e-06 prot_P30041 + pmet_HMR_6535_REV → H2O + hypochlorite in the cytosol. (reversible) (No1), encoded by PRDX6.
- H2O + hypochlorite → pmet_HMR_6535 in the cytosol. (arm), encoded by PRDX6 or EPX or PXDN or PXDNL or LPO.
- 6.4152e-06 prot_P30041 + pmet_HMR_6535 → chloride + H+ + H2O2 in the cytosol. (No1), encoded by PRDX6.
- 2.0425e-05 prot_P11678 + pmet_HMR_6535 → chloride + H+ + H2O2 in the cytosol. (No2), encoded by EPX.
- 2.0425e-05 prot_Q92626 + pmet_HMR_6535 → chloride + H+ + H2O2 in the cytosol. (No3), encoded by PXDN.
- 2.0425e-05 prot_A1KZ92 + pmet_HMR_6535 → chloride + H+ + H2O2 in the cytosol. (No4), encoded by PXDNL.
- 2.0425e-05 prot_P22079 + pmet_HMR_6535 → chloride + H+ + H2O2 in the cytosol. (No5), encoded by LPO.
- H+ + hypochlorite + nitrite → pmet_HMR_6536 in the cytosol. (arm), encoded by PRDX6 or EPX or PXDN or PXDNL or LPO.
- 6.4152e-06 prot_P30041 + pmet_HMR_6536 → H2O + nitryl-chloride in the cytosol. (No1), encoded by PRDX6.
- H2O + nitryl-chloride → pmet_HMR_6536_REV in the cytosol. (reversible) (arm), encoded by PRDX6 or EPX or PXDN or PXDNL or LPO.
- 6.4152e-06 prot_P30041 + pmet_HMR_6536_REV → H+ + hypochlorite + nitrite in the cytosol. (reversible) (No1), encoded by PRDX6.
- 2.0425e-05 prot_P11678 + pmet_HMR_6536_REV → H+ + hypochlorite + nitrite in the cytosol. (reversible) (No2), encoded by EPX.
- 2.0425e-05 prot_Q92626 + pmet_HMR_6536_REV → H+ + hypochlorite + nitrite in the cytosol. (reversible) (No3), encoded by PXDN.
- 2.0425e-05 prot_A1KZ92 + pmet_HMR_6536_REV → H+ + hypochlorite + nitrite in the cytosol. (reversible) (No4), encoded by PXDNL.
- 2.0425e-05 prot_P22079 + pmet_HMR_6536_REV → H+ + hypochlorite + nitrite in the cytosol. (reversible) (No5), encoded by LPO.
- 2.0425e-05 prot_P11678 + pmet_HMR_6536 → H2O + nitryl-chloride in the cytosol. (No2), encoded by EPX.
- 2.0425e-05 prot_Q92626 + pmet_HMR_6536 → H2O + nitryl-chloride in the cytosol. (No3), encoded by PXDN.
- 2.0425e-05 prot_A1KZ92 + pmet_HMR_6536 → H2O + nitryl-chloride in the cytosol. (No4), encoded by PXDNL.
- 2.0425e-05 prot_P22079 + pmet_HMR_6536 → H2O + nitryl-chloride in the cytosol. (No5), encoded by LPO.
- 2.0425e-05 prot_P11678 + pmet_HMR_6535_REV → H2O + hypochlorite in the cytosol. (reversible) (No2), encoded by EPX.
- 2.0425e-05 prot_Q92626 + pmet_HMR_6535_REV → H2O + hypochlorite in the cytosol. (reversible) (No3), encoded by PXDN.
- 2.0425e-05 prot_A1KZ92 + pmet_HMR_6535_REV → H2O + hypochlorite in the cytosol. (reversible) (No4), encoded by PXDNL.
- 2.0425e-05 prot_P22079 + pmet_HMR_6535_REV → H2O + hypochlorite in the cytosol. (reversible) (No5), encoded by LPO.
- 2-(S-glutathionyl)acetyl chloride + GSH → pmet_HMR_7093 in the cytosol. (arm), encoded by MGST1 or GSTO2 or GSTP1 or MGST2 or GSTT2 or GSTM1 or GSTM5 or GSTM3 or MGST3 or GSTO1 or GSTM4 or GSTA4 or GSTA3 or GSTA5 or GSTK1 or GSTM2 or GSTA1 or GSTA2.
- 2.0276e-07 prot_P10620 + pmet_HMR_7093 → 2-(S-glutathionyl)acetyl glutathione + hydrochloride in the cytosol. (No1), encoded by MGST1.
- 2-(S-glutathionyl)acetyl glutathione + H2O → 2-S-glutathionyl acetate + GSH in the cytosol. HMR_7095, no gene assigned.
- chloroacetyl chloride + GSH → pmet_HMR_7097 in the cytosol. (arm), encoded by MGST1 or GSTO2 or GSTP1 or MGST2 or GSTT2 or GSTM1 or GSTM5 or GSTM3 or MGST3 or GSTO1 or GSTM4 or GSTA4 or GSTA3 or GSTA5 or GSTK1 or GSTM2 or GSTA1 or GSTA2.
- 2.0276e-07 prot_P10620 + pmet_HMR_7097 → hydrochloride + S-(2-chloroacetyl)glutathione in the cytosol. (No1), encoded by MGST1.
- 2.0276e-07 prot_Q9H4Y5 + pmet_HMR_7097 → hydrochloride + S-(2-chloroacetyl)glutathione in the cytosol. (No2), encoded by GSTO2.
- 2.0276e-07 prot_P09211 + pmet_HMR_7097 → hydrochloride + S-(2-chloroacetyl)glutathione in the cytosol. (No3), encoded by GSTP1.
- 2.0276e-07 prot_Q99735 + pmet_HMR_7097 → hydrochloride + S-(2-chloroacetyl)glutathione in the cytosol. (No4), encoded by MGST2.
- 2.0276e-07 prot_P09488 + pmet_HMR_7097 → hydrochloride + S-(2-chloroacetyl)glutathione in the cytosol. (No5), encoded by GSTM1.
- 2.0276e-07 prot_P46439 + pmet_HMR_7097 → hydrochloride + S-(2-chloroacetyl)glutathione in the cytosol. (No6), encoded by GSTM5.
- 2.0276e-07 prot_P21266 + pmet_HMR_7097 → hydrochloride + S-(2-chloroacetyl)glutathione in the cytosol. (No7), encoded by GSTM3.
- 2.0276e-07 prot_O14880 + pmet_HMR_7097 → hydrochloride + S-(2-chloroacetyl)glutathione in the cytosol. (No8), encoded by MGST3.
- 2.0276e-07 prot_P78417 + pmet_HMR_7097 → hydrochloride + S-(2-chloroacetyl)glutathione in the cytosol. (No9), encoded by GSTO1.
- 2.0276e-07 prot_Q03013 + pmet_HMR_7097 → hydrochloride + S-(2-chloroacetyl)glutathione in the cytosol. (No10), encoded by GSTM4.
- 2.0276e-07 prot_O15217 + pmet_HMR_7097 → hydrochloride + S-(2-chloroacetyl)glutathione in the cytosol. (No11), encoded by GSTA4.
- 2.0276e-07 prot_Q16772 + pmet_HMR_7097 → hydrochloride + S-(2-chloroacetyl)glutathione in the cytosol. (No12), encoded by GSTA3.
- 2.0276e-07 prot_Q7RTV2 + pmet_HMR_7097 → hydrochloride + S-(2-chloroacetyl)glutathione in the cytosol. (No13), encoded by GSTA5.
- 2.0276e-07 prot_Q9Y2Q3 + pmet_HMR_7097 → hydrochloride + S-(2-chloroacetyl)glutathione in the cytosol. (No14), encoded by GSTK1.
- 2.0276e-07 prot_P28161 + pmet_HMR_7097 → hydrochloride + S-(2-chloroacetyl)glutathione in the cytosol. (No15), encoded by GSTM2.
- 2.0276e-07 prot_P08263 + pmet_HMR_7097 → hydrochloride + S-(2-chloroacetyl)glutathione in the cytosol. (No16), encoded by GSTA1.
- 2.0276e-07 prot_P09210 + pmet_HMR_7097 → hydrochloride + S-(2-chloroacetyl)glutathione in the cytosol. (No17), encoded by GSTA2.
- 2-bromoacetaldehyde + GSH → pmet_HMR_7100 in the cytosol. (arm), encoded by MGST1 or GSTO2 or GSTP1 or MGST2 or GSTT2 or GSTM1 or GSTM5 or GSTM3 or MGST3 or GSTO1 or GSTM4 or GSTA4 or GSTA3 or GSTA5 or GSTK1 or GSTM2 or GSTA1 or GSTA2.
- 2.0276e-07 prot_P10620 + pmet_HMR_7100 → 2 H+ + hydrobromic acid + S-(formylmethyl)glutathione in the cytosol. (No1), encoded by MGST1.
- 3 H+ + S-(formylmethyl)glutathione → S-(2-hydroxyethyl)glutathione in the cytosol. HMR_7106, no gene assigned.
- 2.0276e-07 prot_Q9H4Y5 + pmet_HMR_7100 → 2 H+ + hydrobromic acid + S-(formylmethyl)glutathione in the cytosol. (No2), encoded by GSTO2.
- 2.0276e-07 prot_P09211 + pmet_HMR_7100 → 2 H+ + hydrobromic acid + S-(formylmethyl)glutathione in the cytosol. (No3), encoded by GSTP1.
- 2.0276e-07 prot_Q99735 + pmet_HMR_7100 → 2 H+ + hydrobromic acid + S-(formylmethyl)glutathione in the cytosol. (No4), encoded by MGST2.
- 2.0276e-07 prot_P09488 + pmet_HMR_7100 → 2 H+ + hydrobromic acid + S-(formylmethyl)glutathione in the cytosol. (No5), encoded by GSTM1.
- 2.0276e-07 prot_P46439 + pmet_HMR_7100 → 2 H+ + hydrobromic acid + S-(formylmethyl)glutathione in the cytosol. (No6), encoded by GSTM5.
- 2.0276e-07 prot_P21266 + pmet_HMR_7100 → 2 H+ + hydrobromic acid + S-(formylmethyl)glutathione in the cytosol. (No7), encoded by GSTM3.
- 2.0276e-07 prot_O14880 + pmet_HMR_7100 → 2 H+ + hydrobromic acid + S-(formylmethyl)glutathione in the cytosol. (No8), encoded by MGST3.
- 2.0276e-07 prot_P78417 + pmet_HMR_7100 → 2 H+ + hydrobromic acid + S-(formylmethyl)glutathione in the cytosol. (No9), encoded by GSTO1.
- 2.0276e-07 prot_Q03013 + pmet_HMR_7100 → 2 H+ + hydrobromic acid + S-(formylmethyl)glutathione in the cytosol. (No10), encoded by GSTM4.
- 2.0276e-07 prot_O15217 + pmet_HMR_7100 → 2 H+ + hydrobromic acid + S-(formylmethyl)glutathione in the cytosol. (No11), encoded by GSTA4.
- 2.0276e-07 prot_Q16772 + pmet_HMR_7100 → 2 H+ + hydrobromic acid + S-(formylmethyl)glutathione in the cytosol. (No12), encoded by GSTA3.
- 2.0276e-07 prot_Q7RTV2 + pmet_HMR_7100 → 2 H+ + hydrobromic acid + S-(formylmethyl)glutathione in the cytosol. (No13), encoded by GSTA5.
- 2.0276e-07 prot_Q9Y2Q3 + pmet_HMR_7100 → 2 H+ + hydrobromic acid + S-(formylmethyl)glutathione in the cytosol. (No14), encoded by GSTK1.
- 2.0276e-07 prot_P28161 + pmet_HMR_7100 → 2 H+ + hydrobromic acid + S-(formylmethyl)glutathione in the cytosol. (No15), encoded by GSTM2.
- 2.0276e-07 prot_P08263 + pmet_HMR_7100 → 2 H+ + hydrobromic acid + S-(formylmethyl)glutathione in the cytosol. (No16), encoded by GSTA1.
- 2.0276e-07 prot_P09210 + pmet_HMR_7100 → 2 H+ + hydrobromic acid + S-(formylmethyl)glutathione in the cytosol. (No17), encoded by GSTA2.
- 1,2-dibromoethane + GSH → pmet_HMR_7103 in the cytosol. (arm), encoded by MGST1 or GSTO2 or GSTP1 or MGST2 or GSTT2 or GSTT2B or GSTM1 or GSTM5 or GSTM3 or MGST3 or GSTO1 or GSTM4 or GSTA4 or GSTA3 or GSTA5 or GSTK1 or GSTM2 or GSTA1 or GSTA2.
- 2.0276e-07 prot_P10620 + pmet_HMR_7103 → glutathione episulfonium ion + 2 H+ + 2 hydrobromic acid in the cytosol. (No1), encoded by MGST1.
- glutathione episulfonium ion + H2O → S-(2-hydroxyethyl)glutathione in the cytosol. HMR_7104, no gene assigned.
- 2.0276e-07 prot_Q9H4Y5 + pmet_HMR_7103 → glutathione episulfonium ion + 2 H+ + 2 hydrobromic acid in the cytosol. (No2), encoded by GSTO2.
- 2.0276e-07 prot_P09211 + pmet_HMR_7103 → glutathione episulfonium ion + 2 H+ + 2 hydrobromic acid in the cytosol. (No3), encoded by GSTP1.
- 2.0276e-07 prot_Q99735 + pmet_HMR_7103 → glutathione episulfonium ion + 2 H+ + 2 hydrobromic acid in the cytosol. (No4), encoded by MGST2.
- 2.0276e-07 prot_P0CG30 + pmet_HMR_7103 → glutathione episulfonium ion + 2 H+ + 2 hydrobromic acid in the cytosol. (No5), encoded by GSTT2B.
- 2.0276e-07 prot_P09488 + pmet_HMR_7103 → glutathione episulfonium ion + 2 H+ + 2 hydrobromic acid in the cytosol. (No6), encoded by GSTM1.
- 2.0276e-07 prot_P46439 + pmet_HMR_7103 → glutathione episulfonium ion + 2 H+ + 2 hydrobromic acid in the cytosol. (No7), encoded by GSTM5.
- 2.0276e-07 prot_P21266 + pmet_HMR_7103 → glutathione episulfonium ion + 2 H+ + 2 hydrobromic acid in the cytosol. (No8), encoded by GSTM3.
- 2.0276e-07 prot_O14880 + pmet_HMR_7103 → glutathione episulfonium ion + 2 H+ + 2 hydrobromic acid in the cytosol. (No9), encoded by MGST3.
- 2.0276e-07 prot_P78417 + pmet_HMR_7103 → glutathione episulfonium ion + 2 H+ + 2 hydrobromic acid in the cytosol. (No10), encoded by GSTO1.
- 2.0276e-07 prot_Q03013 + pmet_HMR_7103 → glutathione episulfonium ion + 2 H+ + 2 hydrobromic acid in the cytosol. (No11), encoded by GSTM4.
- 2.0276e-07 prot_O15217 + pmet_HMR_7103 → glutathione episulfonium ion + 2 H+ + 2 hydrobromic acid in the cytosol. (No12), encoded by GSTA4.
- 2.0276e-07 prot_Q16772 + pmet_HMR_7103 → glutathione episulfonium ion + 2 H+ + 2 hydrobromic acid in the cytosol. (No13), encoded by GSTA3.
- 2.0276e-07 prot_Q7RTV2 + pmet_HMR_7103 → glutathione episulfonium ion + 2 H+ + 2 hydrobromic acid in the cytosol. (No14), encoded by GSTA5.
- 2.0276e-07 prot_Q9Y2Q3 + pmet_HMR_7103 → glutathione episulfonium ion + 2 H+ + 2 hydrobromic acid in the cytosol. (No15), encoded by GSTK1.
- 2.0276e-07 prot_P28161 + pmet_HMR_7103 → glutathione episulfonium ion + 2 H+ + 2 hydrobromic acid in the cytosol. (No16), encoded by GSTM2.
- 2.0276e-07 prot_P08263 + pmet_HMR_7103 → glutathione episulfonium ion + 2 H+ + 2 hydrobromic acid in the cytosol. (No17), encoded by GSTA1.
- 2.0276e-07 prot_P09210 + pmet_HMR_7103 → glutathione episulfonium ion + 2 H+ + 2 hydrobromic acid in the cytosol. (No18), encoded by GSTA2.
- 2.0276e-07 prot_Q9H4Y5 + pmet_HMR_7093 → 2-(S-glutathionyl)acetyl glutathione + hydrochloride in the cytosol. (No2), encoded by GSTO2.
- 2.0276e-07 prot_P09211 + pmet_HMR_7093 → 2-(S-glutathionyl)acetyl glutathione + hydrochloride in the cytosol. (No3), encoded by GSTP1.
- 2.0276e-07 prot_Q99735 + pmet_HMR_7093 → 2-(S-glutathionyl)acetyl glutathione + hydrochloride in the cytosol. (No4), encoded by MGST2.
- 2.0276e-07 prot_P09488 + pmet_HMR_7093 → 2-(S-glutathionyl)acetyl glutathione + hydrochloride in the cytosol. (No5), encoded by GSTM1.
- 2.0276e-07 prot_P46439 + pmet_HMR_7093 → 2-(S-glutathionyl)acetyl glutathione + hydrochloride in the cytosol. (No6), encoded by GSTM5.
- 2.0276e-07 prot_P21266 + pmet_HMR_7093 → 2-(S-glutathionyl)acetyl glutathione + hydrochloride in the cytosol. (No7), encoded by GSTM3.
- 2.0276e-07 prot_O14880 + pmet_HMR_7093 → 2-(S-glutathionyl)acetyl glutathione + hydrochloride in the cytosol. (No8), encoded by MGST3.
- 2.0276e-07 prot_P78417 + pmet_HMR_7093 → 2-(S-glutathionyl)acetyl glutathione + hydrochloride in the cytosol. (No9), encoded by GSTO1.
- 2.0276e-07 prot_Q03013 + pmet_HMR_7093 → 2-(S-glutathionyl)acetyl glutathione + hydrochloride in the cytosol. (No10), encoded by GSTM4.
- 2.0276e-07 prot_O15217 + pmet_HMR_7093 → 2-(S-glutathionyl)acetyl glutathione + hydrochloride in the cytosol. (No11), encoded by GSTA4.
- 2.0276e-07 prot_Q16772 + pmet_HMR_7093 → 2-(S-glutathionyl)acetyl glutathione + hydrochloride in the cytosol. (No12), encoded by GSTA3.
- 2.0276e-07 prot_Q7RTV2 + pmet_HMR_7093 → 2-(S-glutathionyl)acetyl glutathione + hydrochloride in the cytosol. (No13), encoded by GSTA5.
- 2.0276e-07 prot_Q9Y2Q3 + pmet_HMR_7093 → 2-(S-glutathionyl)acetyl glutathione + hydrochloride in the cytosol. (No14), encoded by GSTK1.
- 2.0276e-07 prot_P28161 + pmet_HMR_7093 → 2-(S-glutathionyl)acetyl glutathione + hydrochloride in the cytosol. (No15), encoded by GSTM2.
- 2.0276e-07 prot_P08263 + pmet_HMR_7093 → 2-(S-glutathionyl)acetyl glutathione + hydrochloride in the cytosol. (No16), encoded by GSTA1.
- 2.0276e-07 prot_P09210 + pmet_HMR_7093 → 2-(S-glutathionyl)acetyl glutathione + hydrochloride in the cytosol. (No17), encoded by GSTA2.
- 2.0276e-07 prot_Q9H4Y5 + pmet_HMR_7092 → 2-(S-glutathionyl)acetyl chloride + hydrochloride in the cytosol. (No2), encoded by GSTO2.
- 2.0276e-07 prot_P09211 + pmet_HMR_7092 → 2-(S-glutathionyl)acetyl chloride + hydrochloride in the cytosol. (No3), encoded by GSTP1.
- 2.0276e-07 prot_Q99735 + pmet_HMR_7092 → 2-(S-glutathionyl)acetyl chloride + hydrochloride in the cytosol. (No4), encoded by MGST2.
- 2.0276e-07 prot_P09488 + pmet_HMR_7092 → 2-(S-glutathionyl)acetyl chloride + hydrochloride in the cytosol. (No5), encoded by GSTM1.
- 2.0276e-07 prot_P46439 + pmet_HMR_7092 → 2-(S-glutathionyl)acetyl chloride + hydrochloride in the cytosol. (No6), encoded by GSTM5.
- 2.0276e-07 prot_P21266 + pmet_HMR_7092 → 2-(S-glutathionyl)acetyl chloride + hydrochloride in the cytosol. (No7), encoded by GSTM3.
- 2.0276e-07 prot_O14880 + pmet_HMR_7092 → 2-(S-glutathionyl)acetyl chloride + hydrochloride in the cytosol. (No8), encoded by MGST3.
- 2.0276e-07 prot_P78417 + pmet_HMR_7092 → 2-(S-glutathionyl)acetyl chloride + hydrochloride in the cytosol. (No9), encoded by GSTO1.
- 2.0276e-07 prot_Q03013 + pmet_HMR_7092 → 2-(S-glutathionyl)acetyl chloride + hydrochloride in the cytosol. (No10), encoded by GSTM4.
- 2.0276e-07 prot_O15217 + pmet_HMR_7092 → 2-(S-glutathionyl)acetyl chloride + hydrochloride in the cytosol. (No11), encoded by GSTA4.
- 2.0276e-07 prot_Q16772 + pmet_HMR_7092 → 2-(S-glutathionyl)acetyl chloride + hydrochloride in the cytosol. (No12), encoded by GSTA3.
- 2.0276e-07 prot_Q7RTV2 + pmet_HMR_7092 → 2-(S-glutathionyl)acetyl chloride + hydrochloride in the cytosol. (No13), encoded by GSTA5.
- 2.0276e-07 prot_Q9Y2Q3 + pmet_HMR_7092 → 2-(S-glutathionyl)acetyl chloride + hydrochloride in the cytosol. (No14), encoded by GSTK1.
- 2.0276e-07 prot_P28161 + pmet_HMR_7092 → 2-(S-glutathionyl)acetyl chloride + hydrochloride in the cytosol. (No15), encoded by GSTM2.
- 2.0276e-07 prot_P08263 + pmet_HMR_7092 → 2-(S-glutathionyl)acetyl chloride + hydrochloride in the cytosol. (No16), encoded by GSTA1.
- 2.0276e-07 prot_P09210 + pmet_HMR_7092 → 2-(S-glutathionyl)acetyl chloride + hydrochloride in the cytosol. (No17), encoded by GSTA2.
- 2.8935e-08 prot_Q9H4Y5 + pmet_HMR_6995 → benzo[a]pyrene-4,5-oxide + GSH + H+ in the cytosol. (No2), encoded by GSTO2.
- 2.8935e-08 prot_P09211 + pmet_HMR_6995 → benzo[a]pyrene-4,5-oxide + GSH + H+ in the cytosol. (No3), encoded by GSTP1.
- 2.8935e-08 prot_Q99735 + pmet_HMR_6995 → benzo[a]pyrene-4,5-oxide + GSH + H+ in the cytosol. (No4), encoded by MGST2.
- 2.8935e-08 prot_P09488 + pmet_HMR_6995 → benzo[a]pyrene-4,5-oxide + GSH + H+ in the cytosol. (No5), encoded by GSTM1.
- 2.8935e-08 prot_P46439 + pmet_HMR_6995 → benzo[a]pyrene-4,5-oxide + GSH + H+ in the cytosol. (No6), encoded by GSTM5.
- 2.8935e-08 prot_P21266 + pmet_HMR_6995 → benzo[a]pyrene-4,5-oxide + GSH + H+ in the cytosol. (No7), encoded by GSTM3.
- 2.8935e-08 prot_O14880 + pmet_HMR_6995 → benzo[a]pyrene-4,5-oxide + GSH + H+ in the cytosol. (No8), encoded by MGST3.
- 2.8935e-08 prot_P78417 + pmet_HMR_6995 → benzo[a]pyrene-4,5-oxide + GSH + H+ in the cytosol. (No9), encoded by GSTO1.
- 2.8935e-08 prot_Q03013 + pmet_HMR_6995 → benzo[a]pyrene-4,5-oxide + GSH + H+ in the cytosol. (No10), encoded by GSTM4.
- 2.8935e-08 prot_O15217 + pmet_HMR_6995 → benzo[a]pyrene-4,5-oxide + GSH + H+ in the cytosol. (No11), encoded by GSTA4.
- 2.8935e-08 prot_Q16772 + pmet_HMR_6995 → benzo[a]pyrene-4,5-oxide + GSH + H+ in the cytosol. (No12), encoded by GSTA3.
- 2.8935e-08 prot_Q7RTV2 + pmet_HMR_6995 → benzo[a]pyrene-4,5-oxide + GSH + H+ in the cytosol. (No13), encoded by GSTA5.
- 2.8935e-08 prot_Q9Y2Q3 + pmet_HMR_6995 → benzo[a]pyrene-4,5-oxide + GSH + H+ in the cytosol. (No14), encoded by GSTK1.
- 2.8935e-08 prot_P28161 + pmet_HMR_6995 → benzo[a]pyrene-4,5-oxide + GSH + H+ in the cytosol. (No15), encoded by GSTM2.
- 2.8935e-08 prot_P08263 + pmet_HMR_6995 → benzo[a]pyrene-4,5-oxide + GSH + H+ in the cytosol. (No16), encoded by GSTA1.
- 2.8935e-08 prot_P09210 + pmet_HMR_6995 → benzo[a]pyrene-4,5-oxide + GSH + H+ in the cytosol. (No17), encoded by GSTA2.
- 2.0276e-07 prot_Q9H4Y5 + pmet_HMR_6995_REV → 4,5-dihydro-4-hydroxy-5-S-glutathionyl-benzo[a]pyrene in the cytosol. (reversible) (No2), encoded by GSTO2.
- 2.0276e-07 prot_P09211 + pmet_HMR_6995_REV → 4,5-dihydro-4-hydroxy-5-S-glutathionyl-benzo[a]pyrene in the cytosol. (reversible) (No3), encoded by GSTP1.
- 2.0276e-07 prot_Q99735 + pmet_HMR_6995_REV → 4,5-dihydro-4-hydroxy-5-S-glutathionyl-benzo[a]pyrene in the cytosol. (reversible) (No4), encoded by MGST2.
- 2.0276e-07 prot_P09488 + pmet_HMR_6995_REV → 4,5-dihydro-4-hydroxy-5-S-glutathionyl-benzo[a]pyrene in the cytosol. (reversible) (No5), encoded by GSTM1.
- 2.0276e-07 prot_P46439 + pmet_HMR_6995_REV → 4,5-dihydro-4-hydroxy-5-S-glutathionyl-benzo[a]pyrene in the cytosol. (reversible) (No6), encoded by GSTM5.
- 2.0276e-07 prot_P21266 + pmet_HMR_6995_REV → 4,5-dihydro-4-hydroxy-5-S-glutathionyl-benzo[a]pyrene in the cytosol. (reversible) (No7), encoded by GSTM3.
- 2.0276e-07 prot_O14880 + pmet_HMR_6995_REV → 4,5-dihydro-4-hydroxy-5-S-glutathionyl-benzo[a]pyrene in the cytosol. (reversible) (No8), encoded by MGST3.
- 2.0276e-07 prot_P78417 + pmet_HMR_6995_REV → 4,5-dihydro-4-hydroxy-5-S-glutathionyl-benzo[a]pyrene in the cytosol. (reversible) (No9), encoded by GSTO1.
- 2.0276e-07 prot_Q03013 + pmet_HMR_6995_REV → 4,5-dihydro-4-hydroxy-5-S-glutathionyl-benzo[a]pyrene in the cytosol. (reversible) (No10), encoded by GSTM4.
- 2.0276e-07 prot_O15217 + pmet_HMR_6995_REV → 4,5-dihydro-4-hydroxy-5-S-glutathionyl-benzo[a]pyrene in the cytosol. (reversible) (No11), encoded by GSTA4.
- 2.0276e-07 prot_Q16772 + pmet_HMR_6995_REV → 4,5-dihydro-4-hydroxy-5-S-glutathionyl-benzo[a]pyrene in the cytosol. (reversible) (No12), encoded by GSTA3.
- 2.0276e-07 prot_Q7RTV2 + pmet_HMR_6995_REV → 4,5-dihydro-4-hydroxy-5-S-glutathionyl-benzo[a]pyrene in the cytosol. (reversible) (No13), encoded by GSTA5.
- 2.0276e-07 prot_Q9Y2Q3 + pmet_HMR_6995_REV → 4,5-dihydro-4-hydroxy-5-S-glutathionyl-benzo[a]pyrene in the cytosol. (reversible) (No14), encoded by GSTK1.
- 2.0276e-07 prot_P28161 + pmet_HMR_6995_REV → 4,5-dihydro-4-hydroxy-5-S-glutathionyl-benzo[a]pyrene in the cytosol. (reversible) (No15), encoded by GSTM2.
- 2.0276e-07 prot_P08263 + pmet_HMR_6995_REV → 4,5-dihydro-4-hydroxy-5-S-glutathionyl-benzo[a]pyrene in the cytosol. (reversible) (No16), encoded by GSTA1.
- 2.0276e-07 prot_P09210 + pmet_HMR_6995_REV → 4,5-dihydro-4-hydroxy-5-S-glutathionyl-benzo[a]pyrene in the cytosol. (reversible) (No17), encoded by GSTA2.
- 0.00010808 prot_P20815 + pmet_HMR_6994 → benzo[a]pyrene-4,5-oxide + H2O + NADP+ in the cytosol. (No2), encoded by CYP3A5.
- 0.00010808 prot_P33260 + pmet_HMR_6994 → benzo[a]pyrene-4,5-oxide + H2O + NADP+ in the cytosol. (No3), encoded by CYP2C18.
- 0.00010808 prot_Q16678 + pmet_HMR_6994 → benzo[a]pyrene-4,5-oxide + H2O + NADP+ in the cytosol. (No4), encoded by CYP1B1.
- 1.177e-05 prot_P11712 + pmet_HMR_6994 → benzo[a]pyrene-4,5-oxide + H2O + NADP+ in the cytosol. (No5), encoded by CYP2C9.
- 0.00010808 prot_P10632 + pmet_HMR_6994 → benzo[a]pyrene-4,5-oxide + H2O + NADP+ in the cytosol. (No6), encoded by CYP2C8.
- 0.00010808 prot_P04798 + pmet_HMR_6994 → benzo[a]pyrene-4,5-oxide + H2O + NADP+ in the cytosol. (No7), encoded by CYP1A1.
- 0.0022222 prot_P08684 + pmet_HMR_6994 → benzo[a]pyrene-4,5-oxide + H2O + NADP+ in the cytosol. (No8), encoded by CYP3A4.
- 0.00010808 prot_P24462 + pmet_HMR_6994 → benzo[a]pyrene-4,5-oxide + H2O + NADP+ in the cytosol. (No9), encoded by CYP3A7.
- 1.177e-05 prot_P33261 + pmet_HMR_6994 → benzo[a]pyrene-4,5-oxide + H2O + NADP+ in the cytosol. (No10), encoded by CYP2C19.
- H+ + NADPH + naphthalene + O2 → pmet_HMR_7001 in the cytosol. (arm), encoded by CYP3A43 or CYP3A5 or CYP2C18 or CYP1B1 or CYP2C9 or CYP2C8 or CYP1A1 or CYP3A4 or CYP3A7 or CYP2C19 or CYP3A7-CYP3A51P.
- 0.00010808 prot_Q9HB55 + pmet_HMR_7001 → (1R,2S)-naphthalene 1,2-oxide + H2O + NADP+ in the cytosol. (No1), encoded by CYP3A43.
- (1R,2S)-naphthalene 1,2-oxide → 1-naphthol in the cytosol. HMR_7008, no gene assigned.
- 1-naphthol + H+ + NADPH + O2 → 1,4-dihydroxynaphthalene + H2O + NADP+ in the cytosol. HMR_7009, no gene assigned.
- 1,4-dihydroxynaphthalene → 1,4-naphthoquinone + 2 H+ in the cytosol. HMR_7010, no gene assigned.
- (1R,2S)-naphthalene 1,2-oxide → 2-naphthol in the cytosol. HMR_7011, no gene assigned.
- 2-naphthol + H+ + NADPH + O2 → H2O + NADP+ + naphthalene-1,2-diol in the cytosol. HMR_7012, no gene assigned.
- naphthalene-1,2-diol → 1,2-naphthoquinone + 2 H+ in the cytosol. HMR_7006, no gene assigned.
- (1R,2S)-naphthalene 1,2-oxide + H2O + 5.2411e-06 prot_P07099 → 1,2-dihydronaphthalene-1,2-diol in the cytosol. (No1), encoded by EPHX1.
- 1,2-dihydronaphthalene-1,2-diol + H+ + NADPH + O2 → 1,2-dihydroxy-3,4-epoxy-1,2,3,4-tetrahydronaphthalene + H2O + NADP+ in the cytosol. HMR_7007, no gene assigned.
- 1,2-dihydronaphthalene-1,2-diol + NADP+ → pmet_HMR_7005 in the cytosol. (arm), encoded by DHDH or AKR1C2 or AKR1C1 or AKR1C3 or AKR1C4.
- 0.00047483 prot_Q9UQ10 + pmet_HMR_7005 → H+ + NADPH + naphthalene-1,2-diol in the cytosol. (No1), encoded by DHDH.
- 1.1067e-06 prot_P52895 + pmet_HMR_7005 → H+ + NADPH + naphthalene-1,2-diol in the cytosol. (No2), encoded by AKR1C2.
- 0.00018275 prot_Q04828 + pmet_HMR_7005 → H+ + NADPH + naphthalene-1,2-diol in the cytosol. (No3), encoded by AKR1C1.
- 1.1067e-06 prot_P42330 + pmet_HMR_7005 → H+ + NADPH + naphthalene-1,2-diol in the cytosol. (No4), encoded by AKR1C3.
- 1.1067e-06 prot_P17516 + pmet_HMR_7005 → H+ + NADPH + naphthalene-1,2-diol in the cytosol. (No5), encoded by AKR1C4.
- 0.00010808 prot_P20815 + pmet_HMR_7001 → (1R,2S)-naphthalene 1,2-oxide + H2O + NADP+ in the cytosol. (No2), encoded by CYP3A5.